Biosynthesis of various plant secondary metabolites - Nannocystis pusilla
KEGG pathway npb00999
Organism: Nannocystis pusilla (Prokaryotes > Bacteria > Myxococcota > Nannocystis)
The steps and any description are KEGG's general ones. This genome's genes are matched to them by orthology.
Only part of this genome's gene assignments is listed here.
Class: Metabolism > Biosynthesis of other secondary metabolites

## Reactions
L-Methionine => S-Adenosyl-L-methionine. Orthophosphate + Diphosphate + S-Adenosyl-L-methionine <=> ATP + L-Methionine + H2O (R00177, EC 2.5.1.6). Catalysed by S-adenosylmethionine synthetase: metK (ACN3NA_43440).
